Organism: Anopheles epiroticus. Proteins placed by automatic annotation (unreviewed entries).

Member: cholesterol 7-desaturase (EC 1.14.19.21). Genes: AEPI008582 (A0A182PNQ3)
  cholesterol + NADH + O2 + H(+) = 7-dehydrocholesterol + NAD(+) + 2 H2O [RHEA:51644]
  cholesterol + NADPH + O2 + H(+) = 7-dehydrocholesterol + NADP(+) + 2 H2O [RHEA:45024]

Pathway: dafachronic acid biosynthesis (steroid hormone biosynthesis) in Anopheles epiroticus.
